Organism: Leptospira interrogans serovar Lai str. 56601. Proteins placed by automatic annotation (unreviewed entries).

Sub-pathway: phenylpyruvate from prephenate
Step 1 of 1: prephenate dehydratase (EC 4.2.1.51); chorismate mutase (EC 5.4.99.5). Genes: pheA (LA_1256, Q8F6P7)
  prephenate + H(+) = 3-phenylpyruvate + CO2 + H2O [RHEA:21648]
  chorismate = prephenate [RHEA:13897]

Pathway: L-phenylalanine biosynthesis (amino-acid biosynthesis) in Leptospira interrogans serovar Lai str. 56601.
